Organism: Homo sapiens
Evidence: text mining, prediction, high-throughput screens or automatic expansion of pathway diagrams; not curated as such by hand

Text-mined or predicted regulation:
Transcription factors without a cited paper, each regulates transcription of [this gene product]: CEBPA, CTCF, EGR1, FOXP1, HNF4A, ZNF263 [PAZAR, DoRothEA confidence D]

Target: WNT9B
Identifier: O14905
Protein name: Protein Wnt-9b